# Sulfur metabolism - Pituophis catenifer annectens (San Diego gophersnake)
KEGG pathway pcae00920
Organism: Pituophis catenifer annectens (San Diego gophersnake) (Eukaryotes > Animals > Reptiles > Squamata)
Derived from the reference map by orthology, which does not show that the pathway is active here.
Class: Metabolism > Energy metabolism

[Reactions]
  Sulfate <=> Adenylyl sulfate. ATP + Sulfate <=> Diphosphate + Adenylyl sulfate (R00529, EC 2.7.7.4). Catalysed by 3'-phosphoadenosine 5'-phosphosulfate synthase: PAPSS2 (139317855), PAPSS1 (139320061).
  Adenylyl sulfate => 3'-Phosphoadenylyl sulfate. ATP + Adenylyl sulfate <=> ADP + 3'-Phosphoadenylyl sulfate (R00509, EC 2.7.1.25). Catalysed by 3'-phosphoadenosine 5'-phosphosulfate synthase: PAPSS2, PAPSS1.
  3'-Phosphoadenylyl sulfate => Adenylyl sulfate. 3'-Phosphoadenylyl sulfate + H2O <=> Adenylyl sulfate + Orthophosphate (R00508, EC 3.1.3.7). Catalysed by 3'(2'), 5'-bisphosphate nucleotidase: BPNT1 (139320680).
  Sulfite => Sulfate. Sulfite + Oxygen + H2O <=> Sulfate + Hydrogen peroxide (R00533, EC 1.8.3.1). Catalysed by sulfite oxidase: SUOX (139312726).
  Hydrogen sulfide => S-Sulfanylglutathione. Hydrogen sulfide + Glutathione + Quinone <=> S-Sulfanylglutathione + Hydroquinone (R11929, EC 1.8.5.8). Catalysed by eukaryotic sulfide quinone oxidoreductase: SQOR (139324177).
  S-Sulfanylglutathione => Sulfite. S-Sulfanylglutathione + Oxygen + H2O <=> Glutathione + Sulfite (R08678, EC 1.13.11.18). Catalysed by sulfur dioxygenase: ETHE1 (139321135).
  Methanethiol => Hydrogen sulfide. Methanethiol + Oxygen + H2O <=> Hydrogen sulfide + Formaldehyde + Hydrogen peroxide (R01851, EC 1.8.3.4). Catalysed by methanethiol oxidase: 139321652, 139321682, 139321683.
  Thiosulfate => Sulfite. Thiosulfate + Cyanide ion <=> Sulfite + Thiocyanate (R01931, EC 2.8.1.1). Catalysed by thiosulfate/3-mercaptopyruvate sulfurtransferase: MPST (139319098), TST (139319233).
